Fatty acid degradation - Treponema parvum
KEGG pathway tpav00071
Organism: Treponema parvum (Prokaryotes > Bacteria > Spirochaetota > Treponema)
The steps and any description are KEGG's general ones. This genome's genes are matched to them by orthology.
Class: Metabolism > Lipid metabolism

[Reactions]
Hexadecanoic acid <=> Palmitoyl-CoA. ATP + Hexadecanoic acid + CoA <=> AMP + Palmitoyl-CoA + Diphosphate (R01280, EC 6.2.1.3). Catalysed by long-chain-fatty-acid---CoA ligase: HRQ91_10610, HRQ91_11420, HRQ91_06520, HRQ91_06525.
Primary alcohol <=> Aldehyde. Primary alcohol + NAD+ <=> Aldehyde + NADH + H+ (R00623, EC 1.1.1.1). Catalysed by acetaldehyde dehydrogenase / alcohol dehydrogenase: adhE (HRQ91_02005).

[Modules complete in this genome]
beta-Oxidation, acyl-CoA synthesis (M00086)
